Organism: Lactuca sativa
Source: MapMan bin assignment (PLAZA 5.0)

Genes assigned to this bin (3):
- Lsat_1_v5_gn_8_109421
- Lsat_1_v5_gn_8_148361
- Lsat_1_v5_gn_9_32321

MapMan bin: Cell wall organisation > pectin > rhamnogalacturonan I > modification and degradation > alpha-L-arabinofuranosidase activities > bifunctional alpha-L-arabinofuranosidase and beta-D-xylosidase (ASD)
Identifier: 21.3.2.2.4.1
Parent bin: Cell wall organisation > pectin > rhamnogalacturonan I > modification and degradation > alpha-L-arabinofuranosidase activities
